# Bacterial chemotaxis - Cellulomonas shaoxiangyii
KEGG pathway celz02030
Organism: Cellulomonas shaoxiangyii (Prokaryotes > Bacteria > Actinomycetota > Cellulomonas)
Derived from the reference map by orthology, which does not show that the pathway is active here.
Class: Cellular Processes > Cell motility

Genes
* E5225_09185: chemotaxis protein CheB [K03412; EC 3.1.1.61, 3.5.1.44]
* E5225_09180: PAS domain-containing protein [K13924; EC 2.1.1.80, 3.1.1.61]
